A KEGG organism pathway
Organism: Apibacter sp. B2966 (Prokaryotes > Bacteria > Bacteroidota > Apibacter)
The steps and any description are KEGG's general ones. This genome's genes are matched to them by orthology.

## Reaction sequence 1
(1) 5-Phospho-alpha-D-ribose 1-diphosphate <=> 1-(5-Phospho-D-ribosyl)-ATP. 1-(5-Phospho-D-ribosyl)-ATP + Diphosphate <=> ATP + 5-Phospho-alpha-D-ribose 1-diphosphate (R01071, EC 2.4.2.17). Catalysed by ATP phosphoribosyltransferase: G8C43_05010.
(2) 1-(5-Phospho-D-ribosyl)-ATP => Phosphoribosyl-AMP. 1-(5-Phospho-D-ribosyl)-ATP + H2O <=> Phosphoribosyl-AMP + Diphosphate (R04035, EC 3.6.1.31). Catalysed by phosphoribosyl-AMP cyclohydrolase / phosphoribosyl-ATP pyrophosphohydrolase: G8C43_05045, hisE (G8C43_06680).
(3) Phosphoribosyl-AMP => 5-(5-Phospho-D-ribosylaminoformimino)-1-(5-phosphoribosyl)-imidazole-4-carboxamide. Phosphoribosyl-AMP + H2O <=> 5-(5-Phospho-D-ribosylaminoformimino)-1-(5-phosphoribosyl)-imidazole-4-carboxamide (R04037, EC 3.5.4.19). Catalysed by phosphoribosyl-AMP cyclohydrolase / phosphoribosyl-ATP pyrophosphohydrolase: G8C43_05045, hisE.
(4) 5-(5-Phospho-D-ribosylaminoformimino)-1-(5-phosphoribosyl)-imidazole-4-carboxamide <=> N-(5'-Phospho-D-1'-ribulosylformimino)-5-amino-1-(5''-phospho-D-ribosyl)-4-imidazolecarboxamide (R04640, EC 5.3.1.16). Catalysed by phosphoribosylformimino-5-aminoimidazole carboxamide ribotide isomerase: hisA (G8C43_05035).
(5) N-(5'-Phospho-D-1'-ribulosylformimino)-5-amino-1-(5''-phospho-D-ribosyl)-4-imidazolecarboxamide => D-erythro-1-(Imidazol-4-yl)glycerol 3-phosphate. N-(5'-Phospho-D-1'-ribulosylformimino)-5-amino-1-(5''-phospho-D-ribosyl)-4-imidazolecarboxamide + L-Glutamine <=> D-erythro-1-(Imidazol-4-yl)glycerol 3-phosphate + 1-(5'-Phosphoribosyl)-5-amino-4-imidazolecarboxamide + L-Glutamate (R04558, EC 4.3.2.10). Catalysed by imidazole glycerol-phosphate synthase subunit HisF: hisF (G8C43_05040); imidazole glycerol-phosphate synthase subunit HisH: hisH (G8C43_05030).
(6) D-erythro-1-(Imidazol-4-yl)glycerol 3-phosphate => 3-(Imidazol-4-yl)-2-oxopropyl phosphate. D-erythro-1-(Imidazol-4-yl)glycerol 3-phosphate <=> 3-(Imidazol-4-yl)-2-oxopropyl phosphate + H2O (R03457, EC 4.2.1.19). Catalysed by imidazoleglycerol-phosphate dehydratase / histidinol-phosphatase: hisB (G8C43_05025).
(7) 3-(Imidazol-4-yl)-2-oxopropyl phosphate <=> L-Histidinol phosphate. L-Histidinol phosphate + 2-Oxoglutarate <=> 3-(Imidazol-4-yl)-2-oxopropyl phosphate + L-Glutamate (R03243, EC 2.6.1.9). Catalysed by histidinol-phosphate aminotransferase: hisC (G8C43_05020).
(8) L-Histidinol phosphate => L-Histidinol. L-Histidinol phosphate + H2O <=> L-Histidinol + Orthophosphate (R03013, EC 3.1.3.15). Catalysed by imidazoleglycerol-phosphate dehydratase / histidinol-phosphatase: hisB.
(9) L-Histidinol => L-Histidinal. L-Histidinol + NAD+ <=> L-Histidinal + NADH + H+ (R03012, EC 1.1.1.23). Catalysed by histidinol dehydrogenase: hisD (G8C43_05015).
(10) L-Histidinal => L-Histidine. L-Histidinal + H2O + NAD+ <=> L-Histidine + NADH + H+ (R01163, EC 1.1.1.23). Catalysed by histidinol dehydrogenase: hisD.

This pathway is Histidine metabolism - Apibacter sp. B2966.
KEGG pathway apib00340
Class: Metabolism > Amino acid metabolism

## Modules complete in this genome
Histidine biosynthesis, PRPP => histidine (M00026)
